tetrahydrofolate biosynthesis

Organism: Zea mays Tzi8
Source: MaizeGDB_E2P2_Tzi8 E2P2 pathway table (computationally predicted pathway/genome database)

Identifier: PWY-6614
Synonyms: folic acid biosynthesis I; folate biosynthesis I; THF biosynthesis I
Pathway class: Folate Biosynthesis
Linked pathways: 5,6,7,8-tetrahydrofolate -> folate polyglutamylation; (7,8-dihydropterin-6-yl)methyl diphosphate -> 6-hydroxymethyl-dihydropterin diphosphate biosynthesis I; 4-aminobenzoate -> 4-aminobenzoate biosynthesis; a tetrahydrofolate -> folate polyglutamylation
Evidence in the reference record: experimental

Summary (from the reference record of this pathway):
General Background Tetrahydrofolate (vitamin B9) and its derivatives, commonly termed folates, are essential cofactors that facilitate the transfer of one-carbon units from donor molecules into important biosynthetic pathways leading to methionine, purine, and pyrimidine biosynthesis. Folates also mediate the interconversion of serine and glycine, play a role in histidine catabolism [PMID 11001804], and in plants are also involved in photorespiration, amino acid metabolism and chloroplastic protein biosynthesis [PMID 11960743] [PMID 12644692]. Folates are abundant in green leaves, and folic acid was initially isolated from a large amount (four tons) of spinach leaves. The name folate is derived from the Latin folium (leaf) [PMID 3067148]. Folates are modified by the addition of glutamate moieties conjugated one to another via a series of γ-glutamyl links to form an oligo-γ-glutamyl tail. The polyglutamylated forms are usually preferred by the enzymes that use folates since the turnover rate of those compounds is markedly increased [PMID 9190084]. In addition, in eukaryotic cells the glutamylated forms of folate facilitate the retention of the vitamin within the cell and its subcellular compartments [PMID 1916088]. The product of this pathway, tetrahydropteroyl mono-L-glutamate (tetrahydropteroylmonoglutamate, H4PteGlu1, THF), is merely the parent structure of this large family of coenzymes. Members of the family differ in the oxidation state of the pteridine ring, the character of the one-carbon substituent at the N5 and N10 positions (see folate transformations I), and the number of conjugated glutamate residues (see folate polyglutamylation). About This Pathway This pathway for the de novo biosynthesis of folates is found in bacteria, fungi, and plants. Folates are tripartite molecules and are made up of a pterin, 4-aminobenzoate and L-glutamate moieties. The first two are synthesized from GTP and chorismate, respectively (see pathway 6-hydroxymethyl-dihydropterin diphosphate biosynthesis I for the biosynthesis of the former). The consecutive action of the FolK, FolP, FolC, and FolA enzymes finally produces the final product, tetrahydropteroyl mono-L-glutamate [PMID 12039964]. In plants the pterin moiety is formed from GTP in the cytosol, which couples to pABA (synthesized in plastids) in mitochondria followed by subsequent glutamylation and reduction steps which may take place in cytosol, mitochondria and plastids [PMID 11960743, 11752472]. The recent discovery that folylpolyglutamate synthases are present in cytosol, mitochondria and plastids with each of them encoded by a different gene in Arabidopsis thaliana [PMID 11752472] points to the fact that at least parts of the pathway can be carried out independently in those compartments. In addition to the de novo pathway, many organisms also possess salvage pathways that are used to re-synthesize tetrahydrofolate from breakdown products of folates in the cell, such as 5 or 10-formyl-tetrahydrofolate. About Folates In Animals While plants and many microorganisms can synthesize folate coenzymes by the de novo synthesis pathway, vertebrates are absolutely dependent on nutritional sources, making folate a vitamin. Food folates exist mainly as N5-methyl-tetrahydropteroyl mono-L-glutamate (5-methyl-H4PteGlun) and 10-formyl-tetrahydrofolate mono-L-glutamate (formyl-H4PteGlun) [PMID 405403]. Polyglutamyl folates are hydrolyzed to folylmonoglutamates by γ-glutamyl hydrolase, and metabolized within the enterocyte into 5-methyl-H4PteGlu1. This monoglutamyl folate coenzyme is the plasma form of the vitamin [PMID 13906633, 2736319], and is transported to peripheral tissues where it is demethylated by the vitamin B12-dependent folylpolyglutamate γ-glutamyl hydrolase to monoglutamyl tetrahydrofolate (H4PteGlu1). Insufficient supply of the vitamin in vertebrates leads to anemia in adults, and has been shown to cause neural tube malformation in human embryos [PMID 11744531]. In addition, folate defficiency has been linked to a number of other birth defects, several types of cancer, dementia, affective disorders, Down's syndrom, and serious conditions affecting pregnancy outcome (for a review, see [PMID 11001804]).

Reactions in order:
1. (7,8-dihydropterin-6-yl)methyl diphosphate + 4-aminobenzoate => 7,8-dihydropteroate + diphosphate (EC 2.5.1.15; H2PTEROATESYNTH-RXN)
   enzyme: dihydropteroate synthase, encoded by Zm00042ab335200
2. L-glutamate + 7,8-dihydropteroate + ATP => H+ + 7,8-dihydrofolate monoglutamate + phosphate + ADP (EC 6.3.2.12; DIHYDROFOLATESYNTH-RXN)
   enzyme: dihydrofolate synthase, encoded by Zm00042ab141390, Zm00042ab429580
3. a 7,8-dihydrofolate + NADPH + H+ => a tetrahydrofolate + NADP+ (EC 1.5.1.3; DIHYDROFOLATEREDUCT-RXN)
   enzyme: dihydrofolate reductase, encoded by Zm00042ab027620, Zm00042ab082430, Zm00042ab114500, Zm00042ab114510, Zm00042ab115610, Zm00042ab175200, Zm00042ab186550, Zm00042ab346190, Zm00042ab371870

Genes (12): Zm00042ab335200, Zm00042ab141390, Zm00042ab429580, Zm00042ab027620, Zm00042ab082430, Zm00042ab114500, Zm00042ab114510, Zm00042ab115610, Zm00042ab175200, Zm00042ab186550, Zm00042ab346190, Zm00042ab371870
